Pathway: Glycine, serine and threonine metabolism - Thermaerobacter marianensis
KEGG pathway tmr00260
Organism: Thermaerobacter marianensis (Prokaryotes > Bacteria > Clostridia > Thermaerobacter)
The steps and any description are KEGG's general ones. This genome's genes are matched to them by orthology.
Class: Metabolism > Amino acid metabolism

Threonine biosynthesis, aspartate => homoserine => threonine (module M00018, complete in this genome)
Step 1: L-Aspartate => 4-Phospho-L-aspartate. ATP + L-Aspartate <=> ADP + 4-Phospho-L-aspartate (R00480, EC 2.7.2.4). Catalysed by aspartate kinase: Tmar_0384, Tmar_1035.
Step 2: 4-Phospho-L-aspartate => L-Aspartate 4-semialdehyde. L-Aspartate 4-semialdehyde + Orthophosphate + NADP+ <=> 4-Phospho-L-aspartate + NADPH + H+ (R02291, EC 1.2.1.11). Catalysed by aspartate-semialdehyde dehydrogenase: Tmar_1034.
Step 3: L-Aspartate 4-semialdehyde <=> L-Homoserine. L-Homoserine + NAD+ <=> L-Aspartate 4-semialdehyde + NADH + H+ (R01773, EC 1.1.1.3). Catalysed by homoserine dehydrogenase: Tmar_1285. Alternatively: L-Homoserine + NADP+ <=> L-Aspartate 4-semialdehyde + NADPH + H+ (R01775, EC 1.1.1.3). Catalysed by homoserine dehydrogenase: Tmar_1285.
Step 4: L-Homoserine => O-Phospho-L-homoserine. ATP + L-Homoserine <=> ADP + O-Phospho-L-homoserine (R01771, EC 2.7.1.39). Catalysed by homoserine kinase: Tmar_1739.
Step 5: O-Phospho-L-homoserine => L-Threonine. O-Phospho-L-homoserine + H2O <=> L-Threonine + Orthophosphate (R01466, EC 4.2.3.1). Catalysed by threonine synthase: Tmar_1741, Tmar_1985.

Glycine cleavage system (module M00621, complete in this genome)
Step 1: Glycine + Lipoylprotein <=> [Protein]-S8-aminomethyldihydrolipoyllysine + CO2 (R03425, EC 1.4.4.2). Catalysed by glycine cleavage system P protein (glycine dehydrogenase) subunit 1: Tmar_1190; glycine cleavage system P protein (glycine dehydrogenase) subunit 2: Tmar_1189.
Step 2: [Protein]-S8-aminomethyldihydrolipoyllysine + Tetrahydrofolate <=> Dihydrolipoylprotein + 5,10-Methylenetetrahydrofolate + Ammonia (R04125, EC 2.1.2.10). Catalysed by glycine cleavage system T protein (aminomethyltransferase): Tmar_1192.
Step 3: Dihydrolipoylprotein => Lipoylprotein. Dihydrolipoylprotein + NAD+ <=> Lipoylprotein + NADH + H+ (R03815, EC 1.8.1.4). Catalysed by dihydrolipoyl dehydrogenase: Tmar_1670.
Step 4: From the substrate of step 2: Glycine + Tetrahydrofolate => Ammonia + 5,10-Methylenetetrahydrofolate. Glycine + Tetrahydrofolate + NAD+ <=> 5,10-Methylenetetrahydrofolate + Ammonia + CO2 + NADH + H+ (R01221, EC 1.4.1.27). Catalysed by glycine cleavage system P protein (glycine dehydrogenase) subunit 1: Tmar_1190; glycine cleavage system P protein (glycine dehydrogenase) subunit 2: Tmar_1189; dihydrolipoyl dehydrogenase: Tmar_1670; glycine cleavage system T protein (aminomethyltransferase): Tmar_1192; glycine cleavage system H protein: Tmar_1191.

Betaine degradation, bacteria, betaine => pyruvate (module M00975, partly present)
Step 1: Betaine => N,N-Dimethylglycine. Reaction R13016. No gene is listed for this step.
Step 2: N,N-Dimethylglycine => Sarcosine. Reaction R01564 or R01565 or R13028. No gene is listed for this step.
Step 3: Sarcosine => Glycine. Sarcosine + H2O + Oxygen <=> Glycine + Formaldehyde + Hydrogen peroxide (R00610, EC 1.5.3.1). Catalysed by sarcosine oxidase: Tmar_0598.
Step 4: Glycine <=> L-Serine. 5,10-Methylenetetrahydrofolate + Glycine + H2O <=> Tetrahydrofolate + L-Serine (R00945, EC 2.1.2.1). Catalysed by glycine hydroxymethyltransferase: Tmar_0757.
Step 5: L-Serine => Pyruvate. L-Serine <=> Pyruvate + Ammonia (R00220, EC 4.3.1.19). Catalysed by threonine dehydratase: Tmar_0092, Tmar_0680.

Further reactions
3-Phospho-D-glycerate <=> 3-Phosphonooxypyruvate. 3-Phospho-D-glycerate + NAD+ <=> 3-Phosphonooxypyruvate + NADH + H+ (R01513, EC 1.1.1.95). Catalysed by D-3-phosphoglycerate dehydrogenase / 2-oxoglutarate reductase: Tmar_0517.
L-Threonine <=> Glycine. L-Threonine <=> Glycine + Acetaldehyde (R00751, EC 4.1.2.48). Catalysed by threonine aldolase: Tmar_1237.
Glycine <=> L-Allothreonine. L-Allothreonine <=> Glycine + Acetaldehyde (R06171, EC 4.1.2.48). Catalysed by threonine aldolase: Tmar_1237.
L-Threonine => 2-Oxobutanoate. L-Threonine <=> 2-Oxobutanoate + Ammonia (R00996, EC 4.3.1.19). Catalysed by threonine dehydratase: Tmar_0092, Tmar_0680.
L-Serine => L-Tryptophan. L-Serine + Indoleglycerol phosphate <=> L-Tryptophan + D-Glyceraldehyde 3-phosphate + H2O (R02722, EC 4.2.1.20). Catalysed by tryptophan synthase alpha chain: Tmar_1450; tryptophan synthase beta chain: Tmar_1451.
D-Glycerate => 2-Phospho-D-glycerate. D-Glycerate + ATP <=> 2-Phospho-D-glycerate + ADP (R08572, EC 2.7.1.165). Catalysed by glycerate 2-kinase: Tmar_0895.
2-Phospho-D-glycerate <=> 3-Phospho-D-glycerate (R01518, EC 5.4.2.12). Catalysed by 2,3-bisphosphoglycerate-independent phosphoglycerate mutase: Tmar_2240.

Modules complete in this genome
Threonine biosynthesis, aspartate => homoserine => threonine (M00018)
Glycine cleavage system (M00621)
